Organism: Trichuris suis. Proteins placed by automatic annotation (unreviewed entries).

Sub-pathway: pyridoxal 5'-phosphate from pyridoxal
Step 1 of 1: pyridoxal kinase (EC 2.7.1.35). Genes: M513_00426 (A0A085MND7)
  pyridoxal + ATP = pyridoxal 5'-phosphate + ADP + H(+) [RHEA:10224]
  pyridoxine + ATP = pyridoxine 5'-phosphate + ADP + H(+) [RHEA:25108]
  pyridoxamine + ATP = pyridoxamine 5'-phosphate + ADP + H(+) [RHEA:25104]

Sub-pathway: pyridoxal 5'-phosphate from pyridoxine 5'-phosphate
Step 1 of 1: pyridoxal 5'-phosphate synthase (EC 1.4.3.5). Genes: M513_05127 (A0A085N0N5)
  pyridoxine 5'-phosphate + O2 = pyridoxal 5'-phosphate + H2O2 [RHEA:15149]
  pyridoxamine 5'-phosphate + O2 + H2O = pyridoxal 5'-phosphate + H2O2 + NH4(+) [RHEA:15817]

Not placed at a step:
Other members. Genes: M513_09888 (A0A085LW91)

Pathway: pyridoxal 5'-phosphate salvage (cofactor metabolism) in Trichuris suis.
